Starch biosynthesis in Dorcoceras hygrometricum

Class: Glycan biosynthesis. Proteins placed by automatic annotation (unreviewed entries).

Member: glucose-1-phosphate adenylyltransferase (EC 2.7.7.27). Genes: F511_01033 (A0A2Z7AEV9), F511_07025 (A0A2Z7CZJ6), F511_06513 (A0A2Z7D925)
  alpha-D-glucose 1-phosphate + ATP + H(+) = ADP-alpha-D-glucose + diphosphate [RHEA:12120]
Member: starch synthase (EC 2.4.1.21). Genes: F511_06662 (A0A2Z7AY90), F511_30264 (A0A2Z7BMV3), F511_02303 (A0A2Z7CG73), F511_39466 (A0A2Z7CU42), F511_27300 (A0A2Z7D914), F511_12758 (A0A2Z7DDQ4)
  [(1->4)-alpha-D-glucosyl](n) + ADP-alpha-D-glucose = [(1->4)-alpha-D-glucosyl](n+1) + ADP + H(+) [RHEA:18189]
Other members. Genes: F511_36644 (A0A2Z7AGV1), F511_19567 (A0A2Z7ATB8), F511_09537 (A0A2Z7CPC9), F511_37605 (A0A2Z7CUF1)
